Pathway: Riboflavin metabolism - Mucinivorans hirudinis
KEGG pathway rbc00740
Organism: Mucinivorans hirudinis (Prokaryotes > Bacteria > Bacteroidota > Mucinivorans)
Derived from the reference map by orthology, which does not show that the pathway is active here.
Class: Metabolism > Metabolism of cofactors and vitamins

Riboflavin biosynthesis, plants and bacteria, GTP => riboflavin/FMN/FAD (module M00125, partly present)
1. GTP => 2,5-Diamino-6-(5-phospho-D-ribosylamino)pyrimidin-4(3H)-one. GTP + 4 H2O <=> Formate + 2,5-Diamino-6-(5-phospho-D-ribosylamino)pyrimidin-4(3H)-one + 2 Orthophosphate (R00425, EC 3.5.4.25). Catalysed by 3,4-dihydroxy 2-butanone 4-phosphate synthase / GTP cyclohydrolase II: BN938_0014.
2. 2,5-Diamino-6-(5-phospho-D-ribosylamino)pyrimidin-4(3H)-one => 5-Amino-6-(5'-phosphoribosylamino)uracil. 2,5-Diamino-6-(5-phospho-D-ribosylamino)pyrimidin-4(3H)-one + H2O <=> 5-Amino-6-(5'-phosphoribosylamino)uracil + Ammonia (R03459, EC 3.5.4.26). Catalysed by diaminohydroxyphosphoribosylaminopyrimidine deaminase / 5-amino-6-(5-phosphoribosylamino)uracil reductase: BN938_2979.
3. 5-Amino-6-(5'-phosphoribosylamino)uracil => 5-Amino-6-(5'-phospho-D-ribitylamino)uracil. 5-Amino-6-(5'-phospho-D-ribitylamino)uracil + NADP+ <=> 5-Amino-6-(5'-phosphoribosylamino)uracil + NADPH + H+ (R03458, EC 1.1.1.193). Catalysed by diaminohydroxyphosphoribosylaminopyrimidine deaminase / 5-amino-6-(5-phosphoribosylamino)uracil reductase: BN938_2979.
4. 5-Amino-6-(5'-phospho-D-ribitylamino)uracil => 5-Amino-6-(1-D-ribitylamino)uracil. Reaction R07280. No gene is listed for this step.
5. New starting compound: D-Ribulose 5-phosphate => L-3,4-Dihydroxybutan-2-one 4-phosphate. D-Ribulose 5-phosphate <=> L-3,4-Dihydroxybutan-2-one 4-phosphate + Formate (R07281, EC 4.1.99.12). Catalysed by 3,4-dihydroxy 2-butanone 4-phosphate synthase / GTP cyclohydrolase II: BN938_0014.
6. 5-Amino-6-(1-D-ribitylamino)uracil + L-3,4-Dihydroxybutan-2-one 4-phosphate => 6,7-Dimethyl-8-(D-ribityl)lumazine. 5-Amino-6-(1-D-ribitylamino)uracil + L-3,4-Dihydroxybutan-2-one 4-phosphate <=> 6,7-Dimethyl-8-(D-ribityl)lumazine + 2 H2O + Orthophosphate (R04457, EC 2.5.1.78). Catalysed by 6,7-dimethyl-8-ribityllumazine synthase: BN938_2995.
7. 6,7-Dimethyl-8-(D-ribityl)lumazine => Riboflavin. 2 6,7-Dimethyl-8-(D-ribityl)lumazine <=> Riboflavin + 5-Amino-6-(1-D-ribitylamino)uracil (R00066, EC 2.5.1.9). Catalysed by riboflavin synthase: BN938_1117.
8. Riboflavin => FMN. ATP + Riboflavin <=> ADP + FMN (R00549, EC 2.7.1.26). Catalysed by riboflavin kinase / FMN adenylyltransferase: BN938_1980.
9. FMN => FAD. ATP + FMN <=> Diphosphate + FAD (R00161, EC 2.7.7.2). Catalysed by riboflavin kinase / FMN adenylyltransferase: BN938_1980.

Further reactions
- Dimethylallyl phosphate + Reduced FMN => Prenylated FMNH2. Dimethylallyl phosphate + Reduced FMN <=> Prenylated FMNH2 + Orthophosphate (R11225, EC 2.5.1.129). Catalysed by flavin prenyltransferase: BN938_1931.
- FMN => Reduced FMN. Reduced FMN + NADP+ <=> FMN + NADPH + H+ (R05706, EC 1.5.1.38). Catalysed by FMN reductase (NADPH): BN938_0272.
- Prenol => Dimethylallyl phosphate. Prenol + ATP <=> Dimethylallyl phosphate + ADP (R12897, EC 2.7.1.-). Catalysed by hydroxyethylthiazole kinase: BN938_0032.
